MapMan bin: Protein biosynthesis > ribosome biogenesis > large ribosomal subunit (LSU) > LSU processome > pre-60S ribosomal subunit nuclear assembly > regulatory GTPase (NUG2)
Species: Setaria italica
Database: MapMan bin assignment (PLAZA 5.0)
Identifier: 17.1.2.2.1.15
Parent bin: Protein biosynthesis > ribosome biogenesis > large ribosomal subunit (LSU) > LSU processome > pre-60S ribosomal subunit nuclear assembly

Genes assigned to this bin (1):
- Seita.9G402900
